Enterobactin biosynthesis in Orrella marina

Class: Siderophore biosynthesis. Proteins placed by automatic annotation (unreviewed entries).

Member. Genes: DBV39_11180 (A0A2R4XK84)
  apo-[aryl-carrier protein] + CoA = holo-[aryl-carrier protein] + adenosine 3',5'-bisphosphate + H(+) [RHEA:48404]
  apo-[peptidyl-carrier protein] + CoA = holo-[peptidyl-carrier protein] + adenosine 3',5'-bisphosphate + H(+) [RHEA:46228]
